Organism: Panicum hallii
Source: MapMan bin assignment (PLAZA 5.0)

Component (1):
Pahal.7G098100

Component (1):
Pahal.7G254900

MapMan bin: RNA processing > RNA modification > tRNA methylation > TRM6-TRM61 tRNA adenosine-methyltransferase complex
Identifier: 16.5.7.1
Parent bin: RNA processing > RNA modification > tRNA methylation
Child terms with annotated genes: RNA processing > RNA modification > tRNA methylation > TRM6-TRM61 tRNA adenosine-methyltransferase complex > component TRM61 (1); RNA processing > RNA modification > tRNA methylation > TRM6-TRM61 tRNA adenosine-methyltransferase complex > component TRM6 (1)
